# Sulfur relay system - Riemerella anatipestifer ATCC 11845 = DSM 15868
KEGG pathway rai04122
Organism: Riemerella anatipestifer ATCC 11845 = DSM 15868 (Prokaryotes > Bacteria > Bacteroidota > Riemerella)
Derived from the reference map by orthology, which does not show that the pathway is active here.
Class: Genetic Information Processing > Folding, sorting and degradation

Genes
- RA0C_0703: cysteine desulfurase [K04487; EC 2.8.1.7]
- RA0C_1561: tRNA (5-methylaminomethylgene-thiouridylate)-methyltransferase [K00566; EC 2.8.1.13]
